Methylglyoxal degradation in Devosia enhydra

Class: Secondary metabolite metabolism. Proteins placed by automatic annotation (unreviewed entries).

Sub-pathway: (R)-lactate from methylglyoxal
Step 2 of 2: hydroxyacylglutathione hydrolase (EC 3.1.2.6). Genes: gloB (SAMN02983003_2915, A0A1K2I042)
  an S-(2-hydroxyacyl)glutathione + H2O = a 2-hydroxy carboxylate + glutathione + H(+) [RHEA:21864]
